# Lysine biosynthesis - Thioalkalivibrio versutus
KEGG pathway tvr00300
Organism: Thioalkalivibrio versutus (Prokaryotes > Bacteria > other Gammaproteobacteria > Thioalkalivibrio)
Derived from the reference map by orthology, which does not show that the pathway is active here.
Class: Metabolism > Amino acid metabolism

Lysine biosynthesis, succinyl-DAP pathway, aspartate => lysine (module M00016, partly present):
(1) L-Aspartate => 4-Phospho-L-aspartate. ATP + L-Aspartate <=> ADP + 4-Phospho-L-aspartate (R00480, EC 2.7.2.4). Catalysed by aspartate kinase: TVD_09185.
(2) 4-Phospho-L-aspartate => L-Aspartate 4-semialdehyde. L-Aspartate 4-semialdehyde + Orthophosphate + NADP+ <=> 4-Phospho-L-aspartate + NADPH + H+ (R02291, EC 1.2.1.11). Catalysed by aspartate-semialdehyde dehydrogenase: TVD_05490.
(3) L-Aspartate 4-semialdehyde => (2S,4S)-4-Hydroxy-2,3,4,5-tetrahydrodipicolinate. L-Aspartate 4-semialdehyde + Pyruvate <=> (2S,4S)-4-Hydroxy-2,3,4,5-tetrahydrodipicolinate + H2O (R10147, EC 4.3.3.7). Catalysed by 4-hydroxy-tetrahydrodipicolinate synthase: TVD_11865.
(4) (2S,4S)-4-Hydroxy-2,3,4,5-tetrahydrodipicolinate => 2,3,4,5-Tetrahydrodipicolinate. 2,3,4,5-Tetrahydrodipicolinate + NAD+ + H2O <=> (2S,4S)-4-Hydroxy-2,3,4,5-tetrahydrodipicolinate + NADH + H+ (R04198, EC 1.17.1.8). Catalysed by 4-hydroxy-tetrahydrodipicolinate reductase: TVD_03525. Alternatively: 2,3,4,5-Tetrahydrodipicolinate + NADP+ + H2O <=> (2S,4S)-4-Hydroxy-2,3,4,5-tetrahydrodipicolinate + NADPH + H+ (R04199, EC 1.17.1.8). Catalysed by 4-hydroxy-tetrahydrodipicolinate reductase: TVD_03525.
(5) 2,3,4,5-Tetrahydrodipicolinate => N-Succinyl-2-L-amino-6-oxoheptanedioate. Succinyl-CoA + 2,3,4,5-Tetrahydrodipicolinate + H2O <=> CoA + N-Succinyl-2-L-amino-6-oxoheptanedioate (R04365, EC 2.3.1.117). Catalysed by 2,3,4,5-tetrahydropyridine-2,6-dicarboxylate N-succinyltransferase: dapD (TVD_07770).
(6) N-Succinyl-2-L-amino-6-oxoheptanedioate <=> N-Succinyl-LL-2,6-diaminoheptanedioate. N-Succinyl-LL-2,6-diaminoheptanedioate + 2-Oxoglutarate <=> N-Succinyl-2-L-amino-6-oxoheptanedioate + L-Glutamate (R04475, EC 2.6.1.17). Catalysed by acetylornithine/N-succinyldiaminopimelate aminotransferase: TVD_08405; N-succinyldiaminopimelate aminotransferase: TVD_07765.
(7) N-Succinyl-LL-2,6-diaminoheptanedioate => LL-2,6-Diaminoheptanedioate. Reaction R02734. No gene is listed for this step.
(8) LL-2,6-Diaminoheptanedioate <=> meso-2,6-Diaminoheptanedioate (R02735, EC 5.1.1.7). Catalysed by diaminopimelate epimerase: dapF (TVD_13655).
(9) meso-2,6-Diaminoheptanedioate => L-Lysine. meso-2,6-Diaminoheptanedioate <=> L-Lysine + CO2 (R00451, EC 4.1.1.20). Catalysed by diaminopimelate decarboxylase: TVD_00455, TVD_13665.

Further reactions:
* meso-2,6-Diaminoheptanedioate => UDP-N-acetylmuramoyl-L-alanyl-gamma-D-glutamyl-meso-2,6-diaminopimelate. ATP + UDP-N-acetylmuramoyl-L-alanyl-D-glutamate + meso-2,6-Diaminoheptanedioate <=> ADP + Orthophosphate + UDP-N-acetylmuramoyl-L-alanyl-gamma-D-glutamyl-meso-2,6-diaminopimelate (R02788, EC 6.3.2.13). Catalysed by UDP-N-acetylmuramoyl-L-alanyl-D-glutamate--2,6-diaminopimelate ligase: TVD_02155.
* UDP-N-acetylmuramoyl-L-alanyl-gamma-D-glutamyl-meso-2,6-diaminopimelate => UDP-N-acetylmuramoyl-L-alanyl-D-glutamyl-6-carboxy-L-lysyl-D-alanyl-D-alanine. ATP + UDP-N-acetylmuramoyl-L-alanyl-gamma-D-glutamyl-meso-2,6-diaminopimelate + D-Alanyl-D-alanine <=> ADP + Orthophosphate + UDP-N-acetylmuramoyl-L-alanyl-D-glutamyl-6-carboxy-L-lysyl-D-alanyl-D-alanine (R04617, EC 6.3.2.10). Catalysed by UDP-N-acetylmuramoyl-tripeptide--D-alanyl-D-alanine ligase: TVD_02160.
* L-Homoserine <=> L-Aspartate 4-semialdehyde. L-Homoserine + NAD+ <=> L-Aspartate 4-semialdehyde + NADH + H+ (R01773, EC 1.1.1.3). Catalysed by homoserine dehydrogenase: TVD_05740.
* L-Homoserine <=> L-Aspartate 4-semialdehyde. L-Homoserine + NADP+ <=> L-Aspartate 4-semialdehyde + NADPH + H+ (R01775, EC 1.1.1.3). Catalysed by homoserine dehydrogenase: TVD_05740.

Compounds on the reference map, across all species:
Acetyl-CoA; 2-Oxoglutarate; L-Lysine; L-Aspartate; L-Homoserine; 2-Oxoadipate; L-Aspartate 4-semialdehyde; N6-(L-1,3-Dicarboxypropyl)-L-lysine; LL-2,6-Diaminoheptanedioate; meso-2,6-Diaminoheptanedioate; L-2-Aminoadipate; (R)-2-Hydroxybutane-1,2,4-tricarboxylate; 4-Phospho-L-aspartate; L-2-Amino-6-oxoheptanedioate; 2,3,4,5-Tetrahydrodipicolinate; (Z)-But-1-ene-1,2,4-tricarboxylate; L-2-Aminoadipate 6-semialdehyde; N6-Acetyl-LL-2,6-diaminoheptanedioate; N-Succinyl-LL-2,6-diaminoheptanedioate; N-Succinyl-2-L-amino-6-oxoheptanedioate; UDP-N-acetylmuramoyl-L-alanyl-gamma-D-glutamyl-meso-2,6-diaminopimelate; UDP-N-acetylmuramoyl-L-alanyl-D-glutamyl-6-carboxy-L-lysyl-D-alanyl-D-alanine; alpha-Aminoadipoyl-S-acyl enzyme; N-Acetyl-L-2-amino-6-oxopimelate; L-2-Aminoadipate adenylate; Homoisocitrate; L-Pyrrolysine; LysW-gamma-L-alpha-aminoadipate; LysW-gamma-L-alpha-aminoadipyl 6-phosphate; LysW-gamma-L-alpha-aminoadipate 6-semialdehyde; LysW-gamma-L-lysine; (2S,4S)-4-Hydroxy-2,3,4,5-tetrahydrodipicolinate; (2R,3R)-3-Methylornithine; (2R,3R)-3-Methylornithinyl-N6-lysine; (2R,3R)-3-Methylglutamyl-5-semialdehyde-N6-lysine

Related pathways:
* Glycolysis / Gluconeogenesis; Citrate cycle (TCA cycle); Alanine, aspartate and glutamate metabolism; Glycine, serine and threonine metabolism; Lysine degradation; Peptidoglycan biosynthesis; Pyruvate metabolism
